Thioredoxin Pathway (SMP0356118)

Organism: Grimontia hollisae CIP 101886
Category: Metabolite Pathway / Metabolic
Propagated by homology from SMP0002094

Description:
Thioredoxins are a class of proteins that are used in redox reactions, and are found in all living organisms. In humans, they respond to reactive oxygen species, while in plants they are important for growth, photosynthesis, flowering and seed formation. In E. coli, thioredoxins catalyze a number of redox reactions, and are important in stress response, as well as other functions. In this pathway, oxidized thioredoxin is reduced by thioredoxin reductase, in order to form reduced thioredoxin. This reaction also uses NADPH as a cofactor. Reduced thioredoxin then, as part of a redox reaction, acts as the oxidizing agent and converts an oxidized electron acceptor into a reduced electron acceptor. This then produces oxidized thioredoxin, which can be further reduced and reused in other redox reactions.

Proteins:
Glutathione reductase

Genes in the diagram:
VHA_000599

Compounds and other labels in the diagram:
Hydrogen Ion; NADP; NADPH; oxidized electron acceptor; oxidized thioredoxin ; reduced electron acceptor; reduced thioredoxin

Reactions among these elements:
1. reduced thioredoxin + oxidized electron acceptor => oxidized thioredoxin  + reduced electron acceptor